Alternate Carbon Metabolism in Legionella wadsworthii DSM 21896 ATCC 33877
Subsystem of EMBL GEMs Legionella wadsworthii DSM 21896 ATCC 33877, a genome-scale metabolic model of Legionella wadsworthii DSM 21896 ATCC 33877. It holds 58 reactions and 44 genes.
The model file names no subsystems; reactions are grouped by the subsystem or pathway that their identifiers have in BiGG, VMH, KEGG or MetaCyc, so a group may be only a fragment of its pathway.

1. S-Propane-1,2-diol facilitated transport (12PPDt)
   (S)-Propane-1,2-diol [extracellular space] ⇌ (S)-Propane-1,2-diol [cytosol]

2. Lacaldehyde reductase (S-propane-1,2-diol forming) (LCARS), EC 1.1.1.77
   H+ + L-Lactaldehyde + NADH ⇌ (S)-Propane-1,2-diol + NAD+  (cytosol)
   Genes: WP_031564552.1 or WP_031567363.1

3. 3-(3-hydroxy-phenyl)propionate hydroxylase (3HPPPNH), EC 1.14.13.127
   3-(3-hydroxy-phenyl)propionate + H+ + NADH + O2 → 3-(2,3-Dihydroxyphenyl)propanoate + H2O + NAD+  (cytosol)
   Genes: WP_031563981.1

4. 2,3-dihydroxypheylpropionate 1,2-dioxygenase (HPPPNDO), EC 1.13.11.16
   3-(2,3-Dihydroxyphenyl)propanoate + O2 → H+ + 2-Hydroxy-6-oxonona-2,4-diene-1,9-dioate  (cytosol)

5. 2-hydroxy-6-ketonona-2,4-dienedioic acid hydrolase (HKNDDH), EC 3.7.1.14
   H2O + 2-Hydroxy-6-oxonona-2,4-diene-1,9-dioate → H+ + 2-Oxopent-4-enoate + Succinate  (cytosol)
   Genes: WP_031563654.1 or WP_051635544.1

6. Methylisocitrate lyase (MCITL2), EC 4.1.3.30
   Methylisocitrate ⇌ Pyruvate + Succinate  (cytosol)
   Genes: WP_031565842.1

7. Arabinose-5-phosphate isomerase (A5PISO), EC 5.3.1.13
   D-Ribulose 5-phosphate ⇌ D-Arabinose 5-phosphate  (cytosol)
   Genes: WP_031565023.1

8. N-acetylmuramate 6-phosphate hydrolase (ACM6PH), EC 4.2.1.126
   N-acetylmuramate 6-phosphate + H2O → N-Acetyl-D-glucosamine 6-phosphate + D-Lactate  (cytosol)

9. N-acetylglucosamine-6-phosphate deacetylase (AGDC), EC 3.5.1.25
   N-Acetyl-D-glucosamine 6-phosphate + H2O → Acetate + D-Glucosamine 6-phosphate  (cytosol)
   Genes: WP_031563879.1

10. Glucosamine-6-phosphate deaminase (G6PDA), EC 3.5.99.6
   D-Glucosamine 6-phosphate + H2O → D-Fructose 6-phosphate + Ammonium  (cytosol)
   Genes: WP_051635460.1

11. Alcohol dehydrogenase (glycerol) (ALCD19), EC 1.1.1.72
   D-Glyceraldehyde + H+ + NADH ⇌ Glycerol + NAD+  (cytosol)
   Genes: WP_031567363.1

12. Glycerol kinase (GLYK), EC 2.7.1.30
   ATP + Glycerol → ADP + Glycerol 3-phosphate + H+  (cytosol)
   Genes: WP_031565557.1

13. Glycerol-3-phosphate dehydrogenase (NADP) (G3PD2), EC 1.1.1.94
   Glycerol 3-phosphate + NADP+ ⇌ Dihydroxyacetone phosphate + H+ + NADPH  (cytosol)
   Genes: WP_031563767.1

14. Alcohol dehydrogenase (butanol) (ALCD4), EC 1.1.1, 1.1.1.-
   NAD+ + Butanol ⇌ Butanal + H+ + NADH  (cytosol)
   Genes: WP_031567363.1

15. Aldehyde dehydrogenase (butanal, NAD) (ALDD4)
   Butanal + H2O + NAD+ → Butyrate (n-C4:0) + 2 H+ + NADH  (cytosol)
   Genes: WP_031564001.1

16. Aldehyde dehydrogenase (phenylacetaldehyde, NAD) (ALDD19xr), EC 1.2.1.5
   H2O + NAD+ + Phenylacetaldehyde ⇌ 2 H+ + NADH + Phenylacetic acid  (cytosol)
   Genes: WP_031567365.1

17. Allantoate amidohydrolase (ALLTAMH), EC 3.5.3.9
   Allantoate + 2 H+ + 2 H2O → CO2 + 2 Ammonium + (-)-Ureidoglycolate  (cytosol)

18. L-fucose isomerase (ARABDI), EC 5.3.1.3
   D Arabinose ⇌ D-Ribulose  (cytosol)
   Genes: WP_035899166.1

19. 3,5-cyclic-nucleotide phosphodiesterase (CDGUNPD)
   H2O + Cyclic diguanosine monophosphate → H+ + 5-Phosphoguanylyl(3->5)guanosine  (cytosol)
   Genes: WP_031562922.1 or WP_031563542.1 or WP_031565270.1 or WP_031567599.1 or WP_051635446.1

20. Cytidine hydrolase (CYTDH), EC 3.2.2.8
   Cytidine + H2O → Cytosine + D-Ribose  (cytosol)
   Genes: WP_031564403.1

21. Ribokinase (RBK), EC 2.7.1.15
   ATP + D-Ribose → ADP + H+ + Alpha-D-Ribose 5-phosphate  (cytosol)
   Genes: WP_031563941.1

22. Phosphopentomutase (PPM), EC 5.4.2, 5.4.2.2, 5.4.2.7
   Alpha-D-Ribose 1-phosphate ⇌ Alpha-D-Ribose 5-phosphate  (cytosol)
   Genes: WP_031564374.1

23. Beta-fructofuranosidase (FFSD), EC 3.2.1.26
   H2O + Sucrose 6-phosphate → D-Fructose + D-Glucose 6-phosphate  (cytosol)

24. Xylose isomerase (XYLI2), EC 5.3.1.5
   D-Glucose ⇌ D-Fructose  (cytosol)

25. Glycerol-2-phosphate phosphatase (G2PP), EC 3.1.3.19
   Glycerol 2-phosphate + H2O → Glycerol + Phosphate  (cytosol)
   Genes: WP_031566128.1

26. Galactokinase (GALKr), EC 2.7.1.6
   ATP + D-Galactose ⇌ ADP + Alpha-D-Galactose 1-phosphate + H+  (cytosol)

27. Aldose-1-epimerase (GALM2pp), EC 5.1.3.3
   Beta D-Galactose → D-Galactose  (periplasm)
   Genes: WP_031562889.1

28. 4-hydroxy-2-oxopentanoate aldolase (HOPNTAL), EC 4.1.3.39
   4-Hydroxy-2-oxopentanoate → Acetaldehyde + Pyruvate  (cytosol)
   Genes: WP_031563135.1

29. Aldehyde dehydrogenase (acetaldehyde, NAD) (ALDD2x), EC 1.2.1.5
   Acetaldehyde + H2O + NAD+ → Acetate + 2 H+ + NADH  (cytosol)
   Genes: WP_031564001.1 or WP_031564552.1 or WP_031566182.1

30. Ketoinositol reductase (INOSR)
   Myo-Inositol + NADP+ ⇌ H+ + NADPH + 2-Inosose  (cytosol)
   Genes: WP_051635506.1

31. Lactaldehyde dehydrogenase (LCADi), EC 1.2.1.22
   H2O + L-Lactaldehyde + NAD+ → 2 H+ + L-Lactate + NADH  (cytosol)
   Genes: WP_031564001.1

32. Maltodextrin phosphorylase (maltoheptaose) (MLTP3), EC 2.4.1.1
   Maltoheptaose + Phosphate ⇌ D-Glucose 1-phosphate + Maltohexaose  (cytosol)

33. Maltooligosyltrehalose synthase (maltohexaose) (MOTS3)
   Maltohexaose → Maltotetraosyltrehalose  (cytosol)
   Genes: WP_031565198.1

34. Maltooligosyltrehalose trehalohydrolase (maltotetraosyltrehalose) (MOTH3)
   H2O + Maltotetraosyltrehalose → Maltotetraose + Trehalose  (cytosol)
   Genes: WP_035899037.1

35. Maltooligosyltrehalose synthase (maltotetraose) (MOTS1)
   Maltotetraose → Maltosyltrehalose  (cytosol)
   Genes: WP_031565198.1

36. Maltooligosyltrehalose trehalohydrolase (maltosyltrehalose) (MOTH1)
   H2O + Maltosyltrehalose → Maltose + Trehalose  (cytosol)
   Genes: WP_035899037.1

37. Maltose trehalose isomerase (MTI), EC 5.4.99.16
   Trehalose ⇌ Maltose  (cytosol)
   Genes: WP_031565189.1 or WP_031565191.1

38. Alpha,alpha-trehalase (TREH), EC 3.2.1.28
   H2O + Trehalose → 2 D-Glucose  (cytosol)
   Genes: WP_031562737.1

39. Methylmalonyl-CoA decarboxylase (MMCD), EC 4.1.1.9
   H+ + (S)-Methylmalonyl-CoA → CO2 + Propanoyl-CoA  (cytosol)

40. 2-methylcitrate synthase (MCITS), EC 2.3.3.5
   H2O + Oxaloacetate + Propanoyl-CoA → 2-Methylcitrate + CoA + H+  (cytosol)
   Genes: WP_031565841.1

41. 2-methylcitrate dehydratase (MCITD), EC 4.2.1.79
   2-Methylcitrate → Cis-2-Methylaconitate + H2O  (cytosol)
   Genes: WP_031565840.1

42. 2-methylisocitrate dehydratase (MICITDr), EC 4.2.1.99
   Cis-2-Methylaconitate + H2O ⇌ Methylisocitrate  (cytosol)
   Genes: WP_031563938.1 or WP_031565715.1

43. Phosphate acetyltransferase (PTA2), EC 2.3.1.8
   Phosphate + Propanoyl-CoA → CoA + Propanoyl phosphate  (cytosol)

44. Propionate kinase (PPAKr), EC 2.7.2.15
   ADP + Propanoyl phosphate ⇌ ATP + Propionate (n-C3:0)  (cytosol)
   Genes: WP_031565817.1

45. Acetate-CoA ligase (ADP-forming) (ACCOAL), EC 6.2.1.13
   ATP + CoA + Propionate (n-C3:0) → ADP + Phosphate + Propanoyl-CoA  (cytosol)
   Genes: WP_031566535.1

46. Maltooligosyltrehalose synthase (maltoheptaose) (MOTS4)
   Maltoheptaose → Maltopentaosyltrehalose  (cytosol)
   Genes: WP_031565198.1

47. Maltooligosyltrehalose trehalohydrolase (maltopentaosyltrehalose) (MOTH4)
   H2O + Maltopentaosyltrehalose → Maltopentaose + Trehalose  (cytosol)
   Genes: WP_035899037.1

48. Maltooligosyltrehalose synthase (maltopentaose) (MOTS2)
   Maltopentaose → Maltotriosyltrehalose  (cytosol)
   Genes: WP_031565198.1

49. Maltooligosyltrehalose trehalohydrolase (maltotriosyltrehalose) (MOTH2)
   H2O + Maltotriosyltrehalose → Maltotriose + Trehalose  (cytosol)
   Genes: WP_035899037.1

50. Maltodextrin glucosidase (maltotriose) (MLTG1), EC 3.2.1.20
   H2O + Maltotriose → D-Glucose + Maltose  (cytosol)

51. Phosphoglycolate phosphatase (PGLYCP), EC 3.1.3.18
   2-Phosphoglycolate + H2O → Glycolate + Phosphate  (cytosol)
   Genes: WP_031564049.1

52. Phosphomannomutase (PMANM), EC 5.4.2.8
   D-Mannose 1-phosphate ⇌ D-Mannose 6-phosphate  (cytosol)
   Genes: WP_031562964.1

53. Phosphopentomutase 2 (deoxyribose) (PPM2), EC 5.4.2.7
   2-Deoxy-D-ribose 1-phosphate ⇌ 2-Deoxy-D-ribose 5-phosphate  (cytosol)
   Genes: WP_031564374.1

54. Deoxyribose-phosphate aldolase (DRPA), EC 4.1.2.4
   2-Deoxy-D-ribose 5-phosphate → Acetaldehyde + Glyceraldehyde 3-phosphate  (cytosol)
   Genes: WP_031565584.1

55. Trehalose-phosphatase (TRE6PP), EC 3.1.3.12
   H2O + Alpha,alpha'-Trehalose 6-phosphate → Phosphate + Trehalose  (cytosol)
   Genes: WP_031565817.1

56. UDPglucose 4-epimerase (UDPG4E), EC 5.1.3.2
   UDPglucose ⇌ UDPgalactose  (cytosol)
   Genes: WP_031564814.1 or WP_031567425.1 or WP_051635596.1

57. Uridine hydrolase (URIH), EC 3.2.2.3
   H2O + Uridine → D-Ribose + Uracil  (cytosol)
   Genes: WP_031564403.1

58. 3-methyl-2-oxopentanoate dehydrogenase (ferredoxin) (VOR3b)
   (S)-3-Methyl-2-oxopentanoate + CoA + Ferredoxin (oxidized form 4:2) ⇌ CO2 + H+ + 2-Methylbutanoyl-CoA + Ferredoxin (reduced form 4:2)  (cytosol)